Target: Rnf14
Organism: Mus musculus (translated from human by orthology)
Identifier: Q9JI90
Protein name: E3 ubiquitin-protein ligase RNF14

Regulation collected from pathway and interaction resources:
Tagln (Transgelin) inhibits Rnf14 [Lit-BM-17, Wang; PMID 17082327]
Signalling regulators without a cited paper, each activates Rnf14: Acvr1 [Wang]; Cdk6 [PhosphoNetworks, Wang]
Ar (Androgen receptor) regulates transcription of Rnf14 [HTRIdb; PMID 20610535]
Binding partners, no direction known: Dach1 [HuRI, IntAct; PMID 25416956, 32296183]; Ncoa4 [HPRD, SPIKE; PMID 10085091, 16713569]; Tent5a [HPRD, SPIKE; PMID 15231748, 16713569]; Ube2d1 [IntAct, SPIKE; PMID 19549727, 25416956]; Ube2d2 [HINT, SPIKE; PMID 29643511, 19549727]; Ube2e1 [HINT, HPRD, Lit-BM-17, SPIKE; PMID 11322894, 19549727]; Ube2e2 [HINT, Lit-BM-17; PMID 11322894, 25224329, 19549727]; Ube2e3 [HINT, Lit-BM-17, SPIKE; PMID 11322894, 19549727]